Organism: Balaenoptera physalus. Proteins placed by automatic annotation (unreviewed entries).

Sub-pathway: tetrahydrobiopterin from 7,8-dihydroneopterin triphosphate
Step 1 of 3: 6-pyruvoyltetrahydropterin synthase (EC 4.2.3.12). Genes: E2I00_003650 (A0A643CGE9)
  7,8-dihydroneopterin 3'-triphosphate = 6-pyruvoyl-5,6,7,8-tetrahydropterin + triphosphate + H(+) [RHEA:22048]

Pathway: tetrahydrobiopterin biosynthesis (cofactor biosynthesis) in Balaenoptera physalus.
